# Cysteine and methionine metabolism - Komagataeibacter rhaeticus
KEGG pathway kre00270
Organism: Komagataeibacter rhaeticus (Prokaryotes > Bacteria > Alphaproteobacteria > Komagataeibacter)
Genes are placed on KEGG's reference pathway by orthology. The organism may not use every step.
Class: Metabolism > Amino acid metabolism

[Cysteine biosynthesis, serine => cysteine (module M00021, complete in this genome)]
Step 1: L-Serine <=> O-Acetyl-L-serine. L-Serine + Acetyl-CoA <=> O-Acetyl-L-serine + CoA (R00586, EC 2.3.1.30). Catalysed by serine O-acetyltransferase: cysE (GWK63_02735).
Step 2: O-Acetyl-L-serine + Hydrogen sulfide => L-Cysteine. O-Acetyl-L-serine + Hydrogen sulfide <=> L-Cysteine + Acetate (R00897, EC 2.5.1.47). Catalysed by cysteine synthase: cysK (GWK63_12175), GWK63_12980.

[Methionine salvage pathway (module M00034, partly present)]
Step 1: L-Methionine => S-Adenosyl-L-methionine. Orthophosphate + Diphosphate + S-Adenosyl-L-methionine <=> ATP + L-Methionine + H2O (R00177, EC 2.5.1.6). Catalysed by S-adenosylmethionine synthetase: GWK63_00100.
Step 2: S-Adenosyl-L-methionine => S-Adenosylmethioninamine. S-Adenosyl-L-methionine + H+ <=> S-Adenosylmethioninamine + CO2 (R00178, EC 4.1.1.50). Catalysed by S-adenosylmethionine decarboxylase: speD (GWK63_02860).
Step 3: S-Adenosylmethioninamine => 5'-Methylthioadenosine. S-Adenosylmethioninamine + Putrescine <=> 5'-Methylthioadenosine + Spermidine (R01920, EC 2.5.1.16). Catalysed by spermidine synthase: speE (GWK63_02865).
Step 4: 5'-Methylthioadenosine => 5-Methylthio-D-ribose. Reaction R01401. No gene is listed for this step.
Step 5: 5-Methylthio-D-ribose => S-Methyl-5-thio-D-ribose 1-phosphate. ATP + 5-Methylthio-D-ribose <=> ADP + S-Methyl-5-thio-D-ribose 1-phosphate (R04143, EC 2.7.1.100). Catalysed by 5-methylthioribose kinase: mtnK (GWK63_08315).
* Alternative to steps 4-5: 5'-Methylthioadenosine => S-Methyl-5-thio-D-ribose 1-phosphate. 5'-Methylthioadenosine + Orthophosphate <=> Adenine + S-Methyl-5-thio-D-ribose 1-phosphate (R01402, EC 2.4.2.28). Catalysed by 5'-methylthioadenosine phosphorylase: GWK63_03880; purine-nucleoside/S-methyl-5'-thioadenosine phosphorylase / adenosine deaminase: pgeF (GWK63_01790).
Step 6: S-Methyl-5-thio-D-ribose 1-phosphate <=> S-Methyl-5-thio-D-ribulose 1-phosphate (R04420, EC 5.3.1.23). Catalysed by methylthioribose-1-phosphate isomerase: mtnA (GWK63_03220).
Step 7: S-Methyl-5-thio-D-ribulose 1-phosphate => 2,3-Diketo-5-methylthiopentyl-1-phosphate. S-Methyl-5-thio-D-ribulose 1-phosphate <=> 2,3-Diketo-5-methylthiopentyl-1-phosphate + H2O (R07392, EC 4.2.1.109). Catalysed by methylthioribulose-1-phosphate dehydratase: GWK63_12240.
Step 8: 2,3-Diketo-5-methylthiopentyl-1-phosphate => 2-Hydroxy-3-keto-5-methylthiopentenyl-1-phosphate. Reaction R07393. No gene is listed for this step.
Step 9: 2-Hydroxy-3-keto-5-methylthiopentenyl-1-phosphate => 1,2-Dihydroxy-5-(methylthio)pent-1-en-3-one. Reaction R07394. No gene is listed for this step.
* Alternative to steps 8-9: 2,3-Diketo-5-methylthiopentyl-1-phosphate => 1,2-Dihydroxy-5-(methylthio)pent-1-en-3-one. 2,3-Diketo-5-methylthiopentyl-1-phosphate + H2O <=> 1,2-Dihydroxy-5-(methylthio)pent-1-en-3-one + Orthophosphate (R07395, EC 3.1.3.77). Catalysed by enolase-phosphatase E1: mtnC (GWK63_12230).
Step 10: 1,2-Dihydroxy-5-(methylthio)pent-1-en-3-one => 4-Methylthio-2-oxobutanoic acid. 1,2-Dihydroxy-5-(methylthio)pent-1-en-3-one + Oxygen <=> 4-Methylthio-2-oxobutanoic acid + Formate (R07364, EC 1.13.11.54). Catalysed by 1,2-dihydroxy-3-keto-5-methylthiopentene dioxygenase: GWK63_12235.
Step 11: 4-Methylthio-2-oxobutanoic acid => L-Methionine. Reaction R07396 or R12507. No gene is listed for this step.

[Methionine biosynthesis, aspartate => homoserine => methionine (module M00017, partly present)]
Step 1: L-Aspartate => 4-Phospho-L-aspartate. ATP + L-Aspartate <=> ADP + 4-Phospho-L-aspartate (R00480, EC 2.7.2.4). Catalysed by aspartate kinase: GWK63_08525.
Step 2: 4-Phospho-L-aspartate => L-Aspartate 4-semialdehyde. L-Aspartate 4-semialdehyde + Orthophosphate + NADP+ <=> 4-Phospho-L-aspartate + NADPH + H+ (R02291, EC 1.2.1.11). Catalysed by aspartate-semialdehyde dehydrogenase: GWK63_00815.
Step 3: L-Aspartate 4-semialdehyde <=> L-Homoserine. L-Homoserine + NAD+ <=> L-Aspartate 4-semialdehyde + NADH + H+ (R01773, EC 1.1.1.3). Catalysed by homoserine dehydrogenase: GWK63_12455. Alternatively: L-Homoserine + NADP+ <=> L-Aspartate 4-semialdehyde + NADPH + H+ (R01775, EC 1.1.1.3). Catalysed by homoserine dehydrogenase: GWK63_12455.
Step 4: L-Homoserine <=> O-Succinyl-L-homoserine. Succinyl-CoA + L-Homoserine <=> CoA + O-Succinyl-L-homoserine (R01777, EC 2.3.1.46). Catalysed by homoserine O-acetyltransferase/O-succinyltransferase: GWK63_10165; homoserine O-succinyltransferase/O-acetyltransferase: GWK63_09600.
Step 5: O-Succinyl-L-homoserine => L-Cystathionine. Reaction R03260. No gene is listed for this step.
Step 6: From the product of step 3: L-Homoserine => O-Phospho-L-homoserine. Reaction R01771. No gene is listed for this step.
Step 7: O-Phospho-L-homoserine => L-Cystathionine. Reaction R13363. No gene is listed for this step.
Step 8: L-Cystathionine => L-Homocysteine. L-Cystathionine + H2O <=> L-Homocysteine + Ammonia + Pyruvate (R01286, EC 4.4.1.13). Catalysed by cysteine-S-conjugate beta-lyase: metC (GWK63_09400).
Step 9: L-Homocysteine => L-Methionine. 5-Methyltetrahydrofolate + L-Homocysteine <=> Tetrahydrofolate + L-Methionine (R00946, EC 2.1.1.13). Catalysed by 5-methyltetrahydrofolate--homocysteine methyltransferase: metH (GWK63_01090).

[Methionine degradation (module M00035, partly present)]
Step 1: L-Methionine => S-Adenosyl-L-methionine. Reaction R00177 (GWK63_00100), as in step 1 of module M00034.
Step 2: S-Adenosyl-L-methionine => S-Adenosyl-L-homocysteine. S-Adenosyl-L-methionine + DNA cytosine <=> S-Adenosyl-L-homocysteine + 5-Methylcytosine in DNA (R04858, EC 2.1.1.37). Catalysed by DNA (cytosine-5)-methyltransferase 1: GWK63_14135.
Step 3: S-Adenosyl-L-homocysteine => L-Homocysteine. S-Adenosyl-L-homocysteine + H2O <=> Adenosine + L-Homocysteine (R00192, EC 3.13.2.1). Catalysed by adenosylhomocysteinase: GWK63_13360.
Step 4: L-Serine + L-Homocysteine => L-Cystathionine. Reaction R01290. No gene is listed for this step.

[Further reactions]
* 1,2-Dihydroxy-5-(methylthio)pent-1-en-3-one => 3-(Methylthio)propanoate. 1,2-Dihydroxy-5-(methylthio)pent-1-en-3-one + Oxygen <=> 3-(Methylthio)propanoate + Formate + CO (R07363, EC 1.13.11.53). Catalysed by 1,2-dihydroxy-3-keto-5-methylthiopentene dioxygenase: GWK63_12235.
* L-Homoserine => O-Acetyl-L-homoserine. Acetyl-CoA + L-Homoserine <=> CoA + O-Acetyl-L-homoserine (R01776, EC 2.3.1.31). Catalysed by homoserine O-acetyltransferase/O-succinyltransferase: GWK63_10165; homoserine O-succinyltransferase/O-acetyltransferase: GWK63_09600.
* 2-Oxobutanoate <=> (S)-2-Aminobutanoate. (S)-2-Aminobutanoate + 2-Oxoglutarate <=> 2-Oxobutanoate + L-Glutamate (R10991, EC 2.6.1.42). Catalysed by branched-chain amino acid aminotransferase: GWK63_00975, GWK63_14550.
* (S)-2-Aminobutanoate => gamma-L-Glutamyl-L-2-aminobutyrate. ATP + L-Glutamate + (S)-2-Aminobutanoate <=> ADP + Orthophosphate + gamma-L-Glutamyl-L-2-aminobutyrate (R10993, EC 6.3.2.2). Catalysed by glutamate---cysteine ligase: GWK63_08845.
* gamma-L-Glutamyl-L-2-aminobutyrate => Ophthalmate. ATP + gamma-L-Glutamyl-L-2-aminobutyrate + Glycine <=> ADP + Orthophosphate + Ophthalmate (R10994, EC 6.3.2.3). Catalysed by glutathione synthase: gshB (GWK63_03735).
* O-Succinyl-L-homoserine => L-Homocysteine. O-Succinyl-L-homoserine + Hydrogen sulfide <=> L-Homocysteine + Succinate (R01288, EC 2.5.1.-). Catalysed by O-succinylhomoserine sulfhydrylase: metZ (GWK63_12875).
* L-Cysteine <=> Pyruvate. L-Cysteine + H2O <=> Hydrogen sulfide + Pyruvate + Ammonia (R00782, EC 4.4.1.13). Catalysed by cysteine-S-conjugate beta-lyase: metC.
* 3-Sulfino-L-alanine => 3-Sulfinylpyruvate. 3-Sulfino-L-alanine + 2-Oxoglutarate <=> 3-Sulfinylpyruvate + L-Glutamate (R02619, EC 2.6.1.1). Catalysed by aspartate aminotransferase: GWK63_05885, GWK63_10625, GWK63_10630.
* Mercaptopyruvate => Pyruvate. Mercaptopyruvate + Thioredoxin <=> Hydrogen sulfide + Pyruvate + Thioredoxin disulfide (R03105, EC 2.8.1.2). Catalysed by thiosulfate/3-mercaptopyruvate sulfurtransferase: GWK63_09335, GWK63_09405.
* L-Cysteine <=> Mercaptopyruvate. L-Cysteine + 2-Oxoglutarate <=> Mercaptopyruvate + Glutamate (R00896, EC 2.6.1.1). Catalysed by aspartate aminotransferase: GWK63_05885, GWK63_10625, GWK63_10630.
* L-Cysteate <=> 3-Sulfopyruvate. L-Cysteate + 2-Oxoglutarate <=> 3-Sulfopyruvate + L-Glutamate (R02433, EC 2.6.1.1). Catalysed by aspartate aminotransferase: GWK63_05885, GWK63_10625, GWK63_10630.
* L-Cystine => Thiocysteine. L-Cystine + H2O <=> Pyruvate + Ammonia + Thiocysteine (R02408, EC 4.4.1.13). Catalysed by cysteine-S-conjugate beta-lyase: metC.
* O-Phospho-L-serine <=> 3-Phosphonooxypyruvate. O-Phospho-L-serine + 2-Oxoglutarate <=> 3-Phosphonooxypyruvate + L-Glutamate (R04173, EC 2.6.1.52). Catalysed by phosphoserine aminotransferase: GWK63_03125.
* 3-Phosphonooxypyruvate <=> 3-Phospho-D-glycerate. 3-Phospho-D-glycerate + NAD+ <=> 3-Phosphonooxypyruvate + NADH + H+ (R01513, EC 1.1.1.95). Catalysed by D-3-phosphoglycerate dehydrogenase / 2-oxoglutarate reductase: GWK63_07150, serA (GWK63_08355).
* O-Phospho-L-serine => L-Cysteine. O-Phospho-L-serine + Hydrogen sulfide <=> L-Cysteine + Orthophosphate (R07274, EC 2.5.1.47). Catalysed by cysteine synthase: cysK, GWK63_12980.
* L-Methionine S-oxide => L-Methionine. L-Methionine + Thioredoxin disulfide + H2O <=> L-Methionine S-oxide + Thioredoxin (R02025, EC 1.8.4.14). Catalysed by L-methionine (R)-S-oxide reductase: GWK63_11745.

[Modules complete in this genome]
* Cysteine biosynthesis, serine => cysteine (M00021)
